Lipoprotein biosynthesis (signal peptide cleavage) in Nocardioides currus

Class: Protein modification. Proteins placed by automatic annotation (unreviewed entries).

Other members. Genes: lspA (C7S10_12320, A0A2R7YWW2), lspA (C7S10_08415, A0A2R7Z099)
